Organism: Thermanaerovibrio acidaminovorans DSM 6589, genome GCF_000024905.1 (Synergistota); 3 of 6 orthologous groups of one pathway present.

- GdhA, Glutamate dehydrogenase (COG0334; EC 1.4.1.2;EC 1.4.1.4): TACI_RS00925 (WP_242601123.1, 416 aa), TACI_RS01590 (WP_012869072.1, 424 aa)
  L-glutamate + NAD(+) + H2O = 2-oxoglutarate + NH4(+) + NADH + H(+); L-glutamate + NADP(+) + H2O = 2-oxoglutarate + NH4(+) + NADPH + H(+)
- GlnA, Glutamine synthetase (COG0174; EC 6.3.1.2): TACI_RS08010 (WP_012870277.1, 347 aa)
  L-glutamate + NH4(+) + ATP = L-glutamine + ADP + phosphate + H(+)
- GltD, NADPH-dependent glutamate synthase small chain (COG0493; EC 1.4.1.13): TACI_RS02115 (WP_012869176.1, 1075 aa), TACI_RS05740 (WP_012869858.1, 469 aa)
  2 L-glutamate + NADP(+) = L-glutamine + 2-oxoglutarate + NADPH + H(+)
Not found in this genome: GltB1 (COG0067), GltB2 (COG0069), GltB3 (COG0070)

Pathway or system: Glutamine biosynthesis.
